# Vancomycin resistance - Shewanella sedimentimangrovi
KEGG pathway ssem01502
Organism: Shewanella sedimentimangrovi (Prokaryotes > Bacteria > other Gammaproteobacteria > Shewanella)
Genes are placed on KEGG's reference pathway by orthology. The organism may not use every step.
Only part of this genome's gene assignments is listed here.
Class: Human Diseases > Drug resistance: antimicrobial

[Genes]
- mraY (JYB85_01770): phospho-N-acetylmuramoyl-pentapeptide-transferase [K01000; EC 2.7.8.13]
- alr (JYB85_15540): alanine racemase [K01775; EC 5.1.1.1]
- murF (JYB85_01765): UDP-N-acetylmuramoyl-tripeptide--D-alanyl-D-alanine ligase [K01929; EC 6.3.2.10]
- murG (JYB85_01785): UDP-N-acetylglucosamine--N-acetylmuramyl-(pentapeptide) pyrophosphoryl-undecaprenol N-acetylglucosamine transferase [K02563; EC 2.4.1.227]
